MapMan bin: RNA processing > RNA modification > thiolation > CTU1-URM1 pathway > CTU1-CTU2 tRNA thiouridylase complex > CTU1 component
Species: Galdieria sulphuraria
Database: MapMan bin assignment (Mercator4 X4, Ensembl Plants 39)
Identifier: 16.7.4.1.4.1
Parent bin: RNA processing > RNA modification > thiolation > CTU1-URM1 pathway > CTU1-CTU2 tRNA thiouridylase complex

Genes assigned to this bin (1):
- Gasu_02780 (uncharacterized protein)
